1891097.9 (emmamglass/ProbioticsAndWomensHealth): Exchange and demand reactions
Organism: Macrococcoides goetzii
47 reactions.

Boundary reactions, extracellular, both ways: L-Tryptophan; Mn2+; L-Tyrosine; L-Proline; L-Histidine; Riboflavin; Deoxyadenosine; Cl-; K+; L-Phenylalanine; Phosphate; Fe2+; Co2+; Citrate; PAN; Folate; Ca2+; L-Leucine; Na+; L-Valine; Pyridoxol; L-Methionine; Oxaloacetate; Trithionate; Mg; Nitrate; Thiamin; BIOT; H+; Nitrite; Menaquinol 8; H2O; D-glucose-6-phosphate; L-Alanine; L-Arginine; L-Asparagine; L-Aspartate; L-Cysteine; L-Glutamine; L-Glutamate; Glycine; L-Isoleucine; L-Lysine; L-Serine; L-Threonine; D-Glucose.

Boundary reactions, cytosol, leaves the system: Biomass.